Organism: Ovis aries

Ligands in cell-cell communication lists:
[this receptor]: listed by ConnectomeDB2025; inferred from the human pair; PMID 29742438
CDH6: listed by ConnectomeDB2025; inferred from the human pair; PMID 29742438

Receptor: CDH10